Target: Eif4g1
Organism: Mus musculus (translated from human by orthology)
Evidence: text mining, prediction, high-throughput screens or automatic expansion of pathway diagrams; not curated as such by hand
Identifier: Q6NZJ6
Protein name: Eukaryotic translation initiation factor 4 gamma 1

Text-mined or predicted regulation:
Mapk8 acts on Eif4g1 [NetworKIN; PMID 17570479]
Prkdc (DNA-dependent protein kinase catalytic subunit) acts on Eif4g1 [NetworKIN; PMID 17570479]
Signalling regulators without a cited paper, each acts on Eif4g1: Rps6kb1 [Reactome]
Hinfp (Histone H4 transcription factor) induces transcription of Eif4g1 [ExTRI; PMID 14585971, 17163457, 19170105]
Foxo1 (Forkhead box protein O1) induces transcription of Eif4g1 [TFactS, DoRothEA confidence D; PMID 18301748]
Myc (Myc proto-oncogene protein) induces transcription of Eif4g1 [ExTRI; PMID 18593934]
Transcription factors without a cited paper, each regulates transcription of Eif4g1: Egr1, Fos, Foxa1, Gata2, Gata3, Hnf4a, Stat1, Tfap2c, Vdr [PAZAR, DoRothEA confidence D]; Ets1 [RegNetwork, TRED, DoRothEA confidence D]; Rara, Smad5 [ReMap, DoRothEA confidence D]; Usf1, Usf2 [ENCODE-proximal]
Phosphorylation at Ser1146 by Prkdc [KEA; PMID 17570479]
Phosphorylation at Ser1147 by Rps6kb1 [Reactome]
Phosphorylation at Ser1149 by Rps6kb1 [Reactome]
Phosphorylation at Ser1189 by Rps6kb1 [Reactome]
Phosphorylation at Ser1231 by Mapk8 [KEA; PMID 17570479]